Menaquinone biosynthesis in Bombus bifarius

Class: Quinol/quinone metabolism. Proteins placed by automatic annotation (unreviewed entries).

Other members. Genes: LOC117212271 (A0A6P8NEF8)
